Fructose and mannose metabolism - Corynebacterium callunae
KEGG pathway ccn00051
Organism: Corynebacterium callunae (Prokaryotes > Bacteria > Actinomycetota > Corynebacterium)
The steps and any description are KEGG's general ones. This genome's genes are matched to them by orthology.
Class: Metabolism > Carbohydrate metabolism

GDP-Man biosynthesis, Fru-6P => GDP-Man (module M01000, complete in this genome)
(1) D-Fructose 6-phosphate <=> D-Mannose 6-phosphate. D-Mannose 6-phosphate <=> D-Fructose 6-phosphate (R00772, EC 5.3.1.8). Catalysed by mannose-6-phosphate isomerase: H924_03380.
(2) D-Mannose 6-phosphate <=> D-Mannose 1-phosphate (R01818, EC 5.4.2.8). Catalysed by phosphomannomutase: H924_03180, manB (H924_03370).
(3) D-Mannose 1-phosphate => GDP-mannose. GTP + D-Mannose 1-phosphate <=> Diphosphate + GDP-mannose (R00885, EC 2.7.7.13). Catalysed by mannose-1-phosphate guanylyltransferase: H924_03350.

Further reactions
D-Fructose 6-phosphate => D-Fructose 1,6-bisphosphate. ATP + D-Fructose 6-phosphate <=> ADP + D-Fructose 1,6-bisphosphate (R00756, EC 2.7.1.11). Catalysed by ATP-dependent phosphofructokinase / diphosphate-dependent phosphofructokinase: H924_05790.
D-Fructose 1,6-bisphosphate => D-Fructose 6-phosphate. D-Fructose 1,6-bisphosphate + H2O <=> D-Fructose 6-phosphate + Orthophosphate (R00762, EC 3.1.3.11). Catalysed by fructose-1,6-bisphosphatase II: glpX (H924_04750).
D-Fructose 6-phosphate <=> D-Fructose 1,6-bisphosphate. Diphosphate + D-Fructose 6-phosphate <=> Orthophosphate + D-Fructose 1,6-bisphosphate (R00764, EC 2.7.1.90). Catalysed by ATP-dependent phosphofructokinase / diphosphate-dependent phosphofructokinase: H924_05790.
D-Fructose 1,6-bisphosphate <=> D-Glyceraldehyde 3-phosphate. D-Fructose 1,6-bisphosphate <=> Glycerone phosphate + D-Glyceraldehyde 3-phosphate (R01068, EC 4.1.2.13). Catalysed by fructose-bisphosphate aldolase, class II: H924_11675.
D-Glyceraldehyde 3-phosphate <=> Glycerone phosphate (R01015, EC 5.3.1.1). Catalysed by triosephosphate isomerase (TIM): tpiA (H924_07500).
D-Fructose 1-phosphate <=> Glycerone phosphate + D-Glyceraldehyde (R02568, EC 4.1.2.13). Catalysed by fructose-bisphosphate aldolase, class II: H924_11675.
D-Fructose 1-phosphate => D-Fructose 1,6-bisphosphate. ATP + D-Fructose 1-phosphate <=> ADP + D-Fructose 1,6-bisphosphate (R13203, EC 2.7.1.56). Catalysed by 1-phosphofructokinase: H924_08100, H924_08115.
D-Fructose => D-Fructose 1-phosphate. Protein N(pi)-phospho-L-histidine + D-Fructose <=> Protein histidine + D-Fructose 1-phosphate (R03232, EC 2.7.1.202). Catalysed by fructose PTS system EIIBC or EIIC component: H924_08120.
D-Allose 6-phosphate <=> D-Allulose 6-phosphate (R09030, EC 5.3.1.6). Catalysed by ribose 5-phosphate isomerase B: H924_10180.
Mannitol <=> D-Fructose. Mannitol + NAD+ <=> D-Fructose + NADH + H+ (R00868, EC 1.1.1.67). Catalysed by mannitol 2-dehydrogenase: H924_00660.

Modules complete in this genome
GDP-Man biosynthesis, Fru-6P => GDP-Man (M01000)
